Pentose phosphate pathway in Ordospora colligata OC4

Class: Carbohydrate degradation. Proteins placed by automatic annotation (unreviewed entries).

Sub-pathway: D-ribose 5-phosphate from D-ribulose 5-phosphate (non-oxidative stage)
Step 1 of 1: ribose-5-phosphate isomerase (EC 5.3.1.6). Genes: M896_050090 (A0A0B2UKS8)
  aldehydo-D-ribose 5-phosphate = D-ribulose 5-phosphate [RHEA:14657]

Sub-pathway: D-ribulose 5-phosphate from D-glucose 6-phosphate (oxidative stage)
Step 3 of 3: phosphogluconate dehydrogenase (NADP(+)-dependent, decarboxylating) (EC 1.1.1.44). Genes: M896_011670 (A0A0B2UN64)
  6-phospho-D-gluconate + NADP(+) = D-ribulose 5-phosphate + CO2 + NADPH [RHEA:10116]

Not placed at a step:
Other members. Genes: M896_070070 (A0A0B2UEC5), M896_091760 (A0A0B2UIW6)
